# Ndfip2
Organism: Mus musculus (translated from human by orthology)
Identifier: Q91ZP6
Protein name: NEDD4 family-interacting protein 2 (Fragment)

Regulation collected from pathway and interaction resources:
1. Src (Proto-oncogene tyrosine-protein kinase Src) acts on Ndfip2 [PhosphoSite, dbPTM, iPTMnet; PMID 20534535]
2. Foxp3 (Forkhead box protein P3) regulates transcription of Ndfip2 [HTRIdb; PMID 20554955]
3. Phosphorylation at Tyr152 by Src [dbPTM; PMID 20534535]
4. Binding partners, no direction known: Itch [HPRD, LMPID; PMID 15252135, 20855944]; Nedd4l [HINT, HPRD, Lit-BM-17; PMID 12050153, 33961781, 15252135, 19953087]